Organism: Gimesia aquarii. Proteins placed by automatic annotation (unreviewed entries).

Sub-pathway: GMP from XMP (L-Gln route)
Step 1 of 1: GMP synthase (glutamine-hydrolyzing) (EC 6.3.5.2). Genes: guaA_2 (V202x_12280, A0A517WRH7)
  XMP + L-glutamine + ATP + H2O = GMP + L-glutamate + AMP + diphosphate + 2 H(+) [RHEA:11680]

Pathway: GMP biosynthesis (purine metabolism) in Gimesia aquarii.
